Cysteine degradation

Organism: Vicia faba var. faba
Source: Plant Reactome R-VFA-1119612; GO: L-cysteine catabolic process (GO:0019448)

Inferred computationally, by protein orthology, from the curated rice pathway; names of forms and residue numbers follow that pathway's proteins.

Part of: Amino acid catabolism

Steps (the source gives no order; links and order are inferred where one step's product is used by another):

1. Formation of sulfite
Equation: S-sulfanylglutathione + H2O + O2 → sulfite(2-) + GSH
Takes place in: mitochondrial matrix
Catalyst: Vfaba.Hedin2.R1.1g186400, sulfur dioxygenase activity (EC 1.13.11.18)
Where:
  GSH = glutathione
Next: step 2

2. Conversion of sulfite to sulfate
Equation: H2O + sulfite(2-) + O2 → H2O2 + SO4(2-)
Takes place in: mitochondrial matrix
Catalyst: Homologues of Sulfite oxidase, sulfite oxidase activity (EC 1.8.3.1)
Where:
  SO4(2-) = sulfate
  Homologues of Sulfite oxidase = any of Vfaba.Hedin2.R1.5g023720, Vfaba.Hedin2.R1.1g118480

3. Conversion of L-Cys to L-Ala
Equation: a protein L-cysteine + L-Cys → L-Ala + a protein-S-sulfanylcysteine
Takes place in: mitochondrial matrix
Catalyst: Vfaba.Hedin2.R1.1g375280, cysteine desulfurase activity (EC 2.8.1.7)
Where:
  L-Cys = L-cysteine zwitterion
  L-Ala = L-alanine zwitterion

4. Conversion of L-Cys to sulfide
Equation: H2O + L-Cys → NH3 + S(2-) + PYR
Takes place in: peroxisomal matrix
Catalyst: Homologues of L-cysteine desulfhydrase 2, L-cysteine desulfhydrase activity (EC 4.4.1.1)
Where:
  S(2-) = sulfide(2-)
  PYR = pyruvate
  Homologues of L-cysteine desulfhydrase 2 = any of Vfaba.Hedin2.R1.3g092600, Vfaba.Hedin2.R1.3g094560, Vfaba.Hedin2.R1.5g173240

5. Conversion of L-Cys to sulfide
Equation: H2O + L-Cys → NH3 + PYR + S(2-)
Takes place in: cytosol
Catalyst: Homologues of L-cysteine desulfhydrase 1, L-cysteine desulfhydrase activity (EC 4.4.1.1)
Where:
  Homologues of L-cysteine desulfhydrase 1 = any of Vfaba.Hedin2.R1.3g092600, Vfaba.Hedin2.R1.3g094560, Vfaba.Hedin2.R1.5g173240

6. Conversion of 3-mercaptopyruvate to pyruvate
Equation: 3MPYR + HCN → HSCN + PYR
Takes place in: mitochondrial matrix
Catalyst: Homologues of thiosulfate sulfurtransferase [cytosol], 3-mercaptopyruvate sulfurtransferase activity (EC 2.8.1.2)
Where:
  3MPYR = 3-mercaptopyruvate
  HCN = hydrogen cyanide
  HSCN = thiocyanate
  Homologues of thiosulfate sulfurtransferase = any of Vfaba.Hedin2.R1.1g192320, Vfaba.Hedin2.R1.4g007280

Members (9): Vfaba.Hedin2.R1.1g118480, Vfaba.Hedin2.R1.1g186400, Vfaba.Hedin2.R1.1g192320, Vfaba.Hedin2.R1.1g375280, Vfaba.Hedin2.R1.3g092600, Vfaba.Hedin2.R1.3g094560, Vfaba.Hedin2.R1.4g007280, Vfaba.Hedin2.R1.5g023720, Vfaba.Hedin2.R1.5g173240